Pathway: Terpenoid backbone biosynthesis - Pseudomonas batumici
KEGG pathway pbam00900
Organism: Pseudomonas batumici (Prokaryotes > Bacteria > other Gammaproteobacteria > Pseudomonas)
The steps and any description are KEGG's general ones. This genome's genes are matched to them by orthology.
Only part of this genome's gene assignments is listed here.
Class: Metabolism > Metabolism of terpenoids and polyketides

[C5 isoprenoid biosynthesis, non-mevalonate pathway (module M00096, complete in this genome)]
1. D-Glyceraldehyde 3-phosphate + Pyruvate <=> 1-Deoxy-D-xylulose 5-phosphate. Pyruvate + D-Glyceraldehyde 3-phosphate <=> 1-Deoxy-D-xylulose 5-phosphate + CO2 (R05636, EC 2.2.1.7). Catalysed by 1-deoxy-D-xylulose-5-phosphate synthase: dxs (NUH87_20810).
2. 1-Deoxy-D-xylulose 5-phosphate => 2-C-Methyl-D-erythritol 4-phosphate. 2-C-Methyl-D-erythritol 4-phosphate + NADP+ <=> 1-Deoxy-D-xylulose 5-phosphate + NADPH + H+ (R05688, EC 1.1.1.267). Catalysed by 1-deoxy-D-xylulose-5-phosphate reductoisomerase: ispC (NUH87_11565).
3. 2-C-Methyl-D-erythritol 4-phosphate => 4-(Cytidine 5'-diphospho)-2-C-methyl-D-erythritol. 2-C-Methyl-D-erythritol 4-phosphate + CTP <=> 4-(Cytidine 5'-diphospho)-2-C-methyl-D-erythritol + Diphosphate (R05633, EC 2.7.7.60). Catalysed by 2-C-methyl-D-erythritol 4-phosphate cytidylyltransferase: ispD (NUH87_11485).
4. 4-(Cytidine 5'-diphospho)-2-C-methyl-D-erythritol => 2-Phospho-4-(cytidine 5'-diphospho)-2-C-methyl-D-erythritol. 4-(Cytidine 5'-diphospho)-2-C-methyl-D-erythritol + ATP <=> 2-Phospho-4-(cytidine 5'-diphospho)-2-C-methyl-D-erythritol + ADP (R05634, EC 2.7.1.148). Catalysed by 4-diphosphocytidyl-2-C-methyl-D-erythritol kinase: ispE (NUH87_12950).
5. 2-Phospho-4-(cytidine 5'-diphospho)-2-C-methyl-D-erythritol => 2-C-Methyl-D-erythritol 2,4-cyclodiphosphate. 2-Phospho-4-(cytidine 5'-diphospho)-2-C-methyl-D-erythritol <=> 2-C-Methyl-D-erythritol 2,4-cyclodiphosphate + CMP (R05637, EC 4.6.1.12). Catalysed by 2-C-methyl-D-erythritol 2,4-cyclodiphosphate synthase: ispF (NUH87_11465).
6. 2-C-Methyl-D-erythritol 2,4-cyclodiphosphate => 1-Hydroxy-2-methyl-2-butenyl 4-diphosphate. 2-C-Methyl-D-erythritol 2,4-cyclodiphosphate + 2 Reduced ferredoxin <=> 1-Hydroxy-2-methyl-2-butenyl 4-diphosphate + H2O + 2 Oxidized ferredoxin (R08689, EC 1.17.7.1). Catalysed by (E)-4-hydroxy-3-methylbut-2-enyl-diphosphate synthase: ispG (NUH87_22710). Alternatively: 1-Hydroxy-2-methyl-2-butenyl 4-diphosphate + H2O + Oxidized flavodoxin <=> 2-C-Methyl-D-erythritol 2,4-cyclodiphosphate + Reduced flavodoxin (R10859, EC 1.17.7.3). Catalysed by (E)-4-hydroxy-3-methylbut-2-enyl-diphosphate synthase: ispG.
7. 1-Hydroxy-2-methyl-2-butenyl 4-diphosphate => Isopentenyl diphosphate. 1-Hydroxy-2-methyl-2-butenyl 4-diphosphate + 2 Reduced ferredoxin + 2 H+ <=> Isopentenyl diphosphate + 2 Oxidized ferredoxin + H2O (R05884, EC 1.17.7.4). Catalysed by 4-hydroxy-3-methylbut-2-en-1-yl diphosphate reductase: ispH (NUH87_21590).
8. Isopentenyl diphosphate <=> Dimethylallyl diphosphate (R01123, EC 5.3.3.2). Catalysed by isopentenyl-diphosphate Delta-isomerase: idi (NUH87_02965).

[Further reactions]
* Acetyl-CoA <=> Acetoacetyl-CoA. 2 Acetyl-CoA <=> CoA + Acetoacetyl-CoA (R00238, EC 2.3.1.9). Catalysed by acetyl-CoA C-acetyltransferase: NUH87_30335.
* trans-Anhydromevalonate 5-phosphate => Isopentenyl phosphate. trans-Anhydromevalonate 5-phosphate <=> Isopentenyl phosphate + CO2 (R12895, EC 4.1.1.126). Catalysed by flavin prenyltransferase: ubiX (NUH87_20965).
* 1-Hydroxy-2-methyl-2-butenyl 4-diphosphate => Dimethylallyl diphosphate. Dimethylallyl diphosphate + 2 Oxidized ferredoxin + H2O <=> 1-Hydroxy-2-methyl-2-butenyl 4-diphosphate + 2 Reduced ferredoxin + 2 H+ (R08210, EC 1.17.7.4). Catalysed by 4-hydroxy-3-methylbut-2-en-1-yl diphosphate reductase: ispH.
* trans,trans-Farnesyl diphosphate => di-trans,poly-cis-Undecaprenyl diphosphate. trans,trans-Farnesyl diphosphate + 8 Isopentenyl diphosphate <=> di-trans,poly-cis-Undecaprenyl diphosphate + 8 Diphosphate (R06447, EC 2.5.1.31). Catalysed by undecaprenyl diphosphate synthase: uppS (NUH87_11575).

[Modules complete in this genome]
* C5 isoprenoid biosynthesis, non-mevalonate pathway (M00096)
